A KEGG organism pathway
Organism: Notechis scutatus (mainland tiger snake) (Eukaryotes > Animals > Reptiles > Squamata)
Projected from a reference pathway through KEGG orthologs, so not all of it need apply to this organism.

Reactions:
  Ammonia => Carbamoyl phosphate. 2 ATP + Ammonia + CO2 + H2O <=> 2 ADP + Orthophosphate + Carbamoyl phosphate (R00149, EC 6.3.4.16). Catalysed by carbamoyl-phosphate synthase (ammonia): CPS1 (113415638).
  Ammonia => L-Glutamine. ATP + L-Glutamate + Ammonia <=> ADP + Orthophosphate + L-Glutamine (R00253, EC 6.3.1.2). Catalysed by glutamine synthetase: GLUL (113413168), 113424797.
  L-Glutamate <=> Ammonia. L-Glutamate + NAD+ + H2O <=> 2-Oxoglutarate + Ammonia + NADH + H+ (R00243, EC 1.4.1.3). Catalysed by glutamate dehydrogenase (NAD(P)+): GLUD1 (113416381).
  L-Glutamate <=> Ammonia. L-Glutamate + NADP+ + H2O <=> 2-Oxoglutarate + Ammonia + NADPH + H+ (R00248, EC 1.4.1.3). Catalysed by glutamate dehydrogenase (NAD(P)+): GLUD1.
  CO2 => HCO3-. HCO3- + H+ <=> CO2 + H2O (R10092, EC 4.2.1.1). Catalysed by carbonic anhydrase: CA7 (113414915), CA12 (113421586), CA9 (113423518), CA14 (113424344), CA5A (113424530), 113424817, CA6 (113426364), CA3 (113426727), 113428672, CA8 (113429815); carbonic anhydrase 2: 113428636; carbonic anhydrase 4: CA4 (113422051).

The pathway described above: Nitrogen metabolism - Notechis scutatus (mainland tiger snake)
KEGG pathway nss00910
Class: Metabolism > Energy metabolism
